Malonyl-CoA biosynthesis in Nonlabens arenilitoris

Class: Lipid metabolism. Proteins placed by automatic annotation (unreviewed entries).

Sub-pathway: malonyl-CoA from acetyl-CoA
Step 1 of 1: biotin carboxylase (EC 6.3.4.14). Genes: BST92_05670 (A0A2S7UB16)
  N(6)-biotinyl-L-lysyl-[protein] + hydrogencarbonate + ATP = N(6)-carboxybiotinyl-L-lysyl-[protein] + ADP + phosphate + H(+) [RHEA:13501]
Step 1 of 1: acetyl-CoA carboxytransferase (EC 2.1.3.15). Genes: accA (BST92_01175, A0A2S7U7S1)
  N(6)-carboxybiotinyl-L-lysyl-[protein] + acetyl-CoA = N(6)-biotinyl-L-lysyl-[protein] + malonyl-CoA [RHEA:54728]
